Organism: Desulfovibrio piger ATCC 29098
Category: Metabolite Pathway / Metabolic
Propagated by homology from SMP0002114

Reactions among these elements
1. β-D-ribofuranose <=> D-Ribose

Compounds and other labels in the diagram
Adenosine diphosphate; Adenosine triphosphate; Amino acid; D-Ribose; D-Ribose 5-phosphate; Hydrogen Ion; Phosphate; Protein; Water; β-D-ribofuranose; β-D-Ribopyranose

Description
Escherichia coli can utilize the monosaccharide D-ribose as the sole source of carbon and energy for the cell. A high-affinity ABC transport system transports D-ribose into the cell as unphosphorylated beta-D-ribopyranose. Ribose pyranase converts between the furanose and pyranose forms of beta-D-ribose. D-ribofuranose converts between the alpha and beta anomers quickly and spontaneously. Ribokinase converts D-ribose to the pentose phosphate pathway intermediate, D-ribose 5-phosphate, which can enter the central metabolism pathways to meet the cells needs.

Pathway: Ribose Degradation (SMP0335140, PW340875)